Leuconostoc mesenteroides subsp. suionicum strain LT-38 (Tjmoutinho/Lactobacillus): Exchange and demand reactions
Organism: Leuconostoc suionicum
93 reactions.

Boundary reactions, extracellular, both ways: H+; L-methionine R-oxide; Pb; Glycine; L-alanylglycine; ala-L-Thr-L; ala-L-glu-L; Salicin; Cd2+; GLUM; D-Fructose; Glycerol-3-phosphate; H2O; Cu2+; L-Arabinose; D-Mannitol; Cys-Gly; GLCN; NH3; Ni2+; hexanesulfonate; Fe2+; Maltose; Nicotinamide ribonucleotide; Glycerol; Gly-Met; Phosphate; L-Methionine; Zn2+; ala-L-asp-L; Sucrose; ethanesulfonate; Dulcose; Taurine; Gly-Phe; D-Serine; L-Serine; Xylose; D-Methionine; N-Acetyl-D-glucosamine; Gly-Cys; Ursin; Gly-Gln; Riboflavin; Sorbitol; D-Alanine; Galactose; Mg; D-Mannose; Isethionate; butanesulfonate; L-Lysine; Gly-Tyr; fe3; Na+; Mn2+; Co2+; L-Methionine S-oxide; Cl-; Hg2+; Ala-Leu; L-Cysteate; gly-asp-L; D-Glucose; MOPS; TRHL; HYXN; Sulfoacetate; gly-pro-L; Gly-Leu; BIOT; O2; gly-glu-L; methanesulfonate; Ala-Gln; Uracil; met-L-ala-L; gly-asn-L; Ala-His; Thiamin; CELB; L-Inositol; CO2; Heme; ocdca; Sulfate; L-Isoleucine; K+; PAN; Spermidine; Folate; Ca2+.
Boundary reactions, cytosol, both ways: Biomass.